Organism: Anthoceros agrestis
Source: MapMan bin assignment (PLAZA 5.0)

Plastid nucleoid-associated activities (1):
AagrBONN_evm.TU.Sc2ySwM_340.367

MapMan bin: Chromatin organisation > organelle machinery
Identifier: 12.6
Parent bin: Chromatin organisation
Child terms with annotated genes: Chromatin organisation > organelle machinery > plastid nucleoid-associated activities (1)
